Pectin degradation in Brenneria goodwinii

Class: Glycan metabolism. Proteins placed by automatic annotation (unreviewed entries).

Sub-pathway: 2-dehydro-3-deoxy-D-gluconate from pectin
Step 4 of 5: 5-dehydro-4-deoxy-D-glucuronate isomerase (EC 5.3.1.17). Genes: kduI (BN1221_04309, A0A0G4K106)
  5-dehydro-4-deoxy-D-glucuronate = 3-deoxy-D-glycero-2,5-hexodiulosonate [RHEA:23896]
